L-leucine biosynthesis

Organism: Daucus carota subsp. Sativus
Source: CarrotCyc enzyme list, placed on PMN pathways by enzyme name (computationally predicted pathway/genome database)

Identifier: LEUSYN-PWY
Pathway class: L-leucine Biosynthesis
Part of: superpathway of branched chain amino acid biosynthesis
Linked pathways: 3-methyl-2-oxobutanoate -> L-valine biosynthesis
Evidence in the reference record: experimental

Summary (from the reference record of this pathway):
All three branched-chain amino acids, leucine, isoleucine and valine, are essential amino acids, which human and animals must obtain from their diet. The biosynthesis pathways in plants are largely inferred from microbial pathways. Valine and leucine are both derived from pyruvate. Their biosynthesis shares the same initial steps. On the other hand, isoleucine is derived from threonine. However, the isoleucine biosynthesis pathway is almost parallel to valine biosynthesis, except for its first step which involves a threonine deaminase. These two pathways share four common enzymes, each enzyme has dual substrate specificity. Many steps in the branched-chain amino acid biosynthesis pathways are commercially significant targets for herbicides. They include threonine deaminase, acetolactate synthase, and ketol-acid reductoisomerase. This pathway occurs in plastids.

Steps:
1. acetyl-CoA + 3-methyl-2-oxobutanoate + H2O => (2S)-2-isopropylmalate + coenzyme A + H+ (EC 2.3.3.13; 2-ISOPROPYLMALATESYN-RXN)
   enzyme: 2-isopropylmalate synthase, encoded by DCAR_023912
2. (2S)-2-isopropylmalate <=> 2-isopropylmaleate + H2O (EC 4.2.1.33; 3-ISOPROPYLMALISOM-RXN)
   enzyme: (2S)-2-isopropylmalate hydro-lyase (2-isopropylmaleate-forming), encoded by DCAR_008502, DCAR_002274, DCAR_024295, DCAR_027353
3. 2-isopropylmaleate + H2O <=> (2R,3S)-3-isopropylmalate (EC 4.2.1.33; RXN-8991)
   enzyme: 3-isopropylmalate dehydratase, encoded by DCAR_008502, DCAR_002274, DCAR_024295, DCAR_027353
4. (2R,3S)-3-isopropylmalate + NAD+ => (2S)-2-isopropyl-3-oxosuccinate + NADH + H+ (EC 1.1.1.85; 3-ISOPROPYLMALDEHYDROG-RXN)
   enzyme: 3-isopropylmalate dehydrogenase, encoded by DCAR_021360
5. H+ + (2S)-2-isopropyl-3-oxosuccinate => 4-methyl-2-oxopentanoate + CO2 (RXN-7800; spontaneous)
6. L-glutamate + 4-methyl-2-oxopentanoate <=> L-leucine + 2-oxoglutarate (EC 2.6.1.6, 2.6.1.42; BRANCHED-CHAINAMINOTRANSFERLEU-RXN)
   enzyme: leucine transaminase, encoded by DCAR_014322, DCAR_003314, DCAR_029490, DCAR_024445, DCAR_025831

Genes (11): DCAR_023912, DCAR_008502, DCAR_002274, DCAR_024295, DCAR_027353, DCAR_021360, DCAR_014322, DCAR_003314, DCAR_029490, DCAR_024445, DCAR_025831
